FMN biosynthesis in Halpernia frigidisoli

Class: Cofactor biosynthesis. Proteins placed by automatic annotation (unreviewed entries).

Sub-pathway: FMN from riboflavin (ATP route)
Step 1 of 1: riboflavin kinase (EC 2.7.1.26); FAD synthase (EC 2.7.7.2). Genes: SAMN05443292_0356 (A0A1I3DAZ7)
  riboflavin + ATP = FMN + ADP + H(+) [RHEA:14357]
  FMN + ATP + H(+) = FAD + diphosphate [RHEA:17237]
